EMBL GEMs Acholeplasma equifetale ATCC 29724: Valine, leucine and isoleucine degradation
Organism: Acholeplasma equifetale ATCC 29724
3 reactions and 1 gene.
The model file names no subsystems; reactions are grouped by the subsystem or pathway that their identifiers have in BiGG, VMH, KEGG or MetaCyc, so a group may be only a fragment of its pathway.

1. 2 Methylprop 2 enoyl CoA  2 Methylbut 2 enoyl CoA (ECOAH9ir), EC 4.2.1.17
   H2O + Trans-2-Methylbut-2-enoyl-CoA <-> (S)-3-Hydroxy-2-methylbutyryl-CoA  (cytosol)

2. 3 hydroxyacyl CoA dehydrogenase  2 Methylacetoacetyl CoA (HACD9), EC 1.1.1.35
   NAD+ + (S)-3-Hydroxy-2-methylbutyryl-CoA <-> H+ + NADH + 2-Methyl-3-acetoacetyl-CoA  (cytosol)

3. 2-Methylacetyl-CoA thiolase (MACCOAT), EC 2.3.1.9
   CoA + 2-Methyl-3-acetoacetyl-CoA -> Acetyl-CoA + Propanoyl-CoA  (cytosol)
   Genes: WP_026399445.1